Fatty acid biosynthesis in Afipia broomeae ATCC 49717

Class: Lipid metabolism. Proteins placed by automatic annotation (unreviewed entries).

Member: enoyl-[acyl-carrier-protein] reductase (NADH) (EC 1.3.1.9); trans-2-enoyl-CoA reductase (NAD(+)) (EC 1.3.1.44). Genes: fabV (HMPREF9695_04819, K8P2G3)
  a 2,3-saturated acyl-[ACP] + NAD(+) = a (2E)-enoyl-[ACP] + NADH + H(+) [RHEA:10240]
  a 2,3-saturated acyl-CoA + NAD(+) = a (2E)-enoyl-CoA + NADH + H(+) [RHEA:18177]
Member: beta-ketoacyl-[acyl-carrier-protein] synthase III (EC 2.3.1.180). Genes: fabH (HMPREF9695_02131, K8P9V5)
  malonyl-[ACP] + acetyl-CoA + H(+) = 3-oxobutanoyl-[ACP] + CO2 + CoA [RHEA:12080]
Member: 3-hydroxyacyl-[acyl-carrier-protein] dehydratase (EC 4.2.1.59); trans-2-decenoyl-[acyl-carrier-protein] isomerase (EC 5.3.3.14). Genes: fabA (HMPREF9695_04817, K8NX43)
  a (3R)-hydroxyacyl-[ACP] = a (2E)-enoyl-[ACP] + H2O [RHEA:13097]
  (3R)-hydroxydecanoyl-[ACP] = (2E)-decenoyl-[ACP] + H2O [RHEA:41860]
  (2E)-decenoyl-[ACP] = (3Z)-decenoyl-[ACP] [RHEA:23568]
Member: 3-oxoacyl-[acyl-carrier-protein] reductase (EC 1.1.1.100). Genes: HMPREF9695_01559 (K8PMJ4)
  a (3R)-hydroxyacyl-[ACP] + NADP(+) = a 3-oxoacyl-[ACP] + NADPH + H(+) [RHEA:17397]
Member: beta-ketoacyl-[acyl-carrier-protein] synthase I (EC 2.3.1.41); beta-ketoacyl-[acyl-carrier-protein] synthase II (EC 2.3.1.179). Genes: HMPREF9695_01471 (K8PIZ5), HMPREF9695_01561 (K8PJ88)
  a fatty acyl-[ACP] + malonyl-[ACP] + H(+) = a 3-oxoacyl-[ACP] + holo-[ACP] + CO2 [RHEA:22836]
  (9Z)-hexadecenoyl-[ACP] + malonyl-[ACP] + H(+) = 3-oxo-(11Z)-octadecenoyl-[ACP] + holo-[ACP] + CO2 [RHEA:55040]
Other members. Genes: HMPREF9695_01672 (K8PDS9), acpP (HMPREF9695_01560, K8PFR6)
